L-methionine biosynthesis via salvage pathway in Ornithorhynchus anatinus

Class: Amino-acid biosynthesis. Proteins placed by automatic annotation (unreviewed entries).

Sub-pathway: S-methyl-5-thio-alpha-D-ribose 1-phosphate from S-methyl-5'-thioadenosine (phosphorylase route)
Step 1 of 1: S-methyl-5'-thioadenosine phosphorylase (EC 2.4.2.28). Genes: MTAP (F6VPX1)
  S-methyl-5'-thioadenosine + phosphate = 5-(methylsulfanyl)-alpha-D-ribose 1-phosphate + adenine [RHEA:11852]

Sub-pathway: L-methionine from S-methyl-5-thio-alpha-D-ribose 1-phosphate
Step 1 of 6: S-methyl-5-thioribose-1-phosphate isomerase (EC 5.3.1.23). Genes: MRI1 (F7E2Y8)
  5-(methylsulfanyl)-alpha-D-ribose 1-phosphate = 5-(methylsulfanyl)-D-ribulose 1-phosphate [RHEA:19989]
Step 2 of 6: methylthioribulose 1-phosphate dehydratase (EC 4.2.1.109). Genes: APIP (F6PQB9)
  5-(methylsulfanyl)-D-ribulose 1-phosphate = 5-methylsulfanyl-2,3-dioxopentyl phosphate + H2O [RHEA:15549]
Step 3 of 6: acireductone synthase (EC 3.1.3.77). Genes: ENOPH1 (A0A6I8NB39)
  5-methylsulfanyl-2,3-dioxopentyl phosphate + H2O = 1,2-dihydroxy-5-(methylsulfanyl)pent-1-en-3-one + phosphate [RHEA:21700]
Step 5 of 6: acireductone dioxygenase (Fe(2+)-requiring) (EC 1.13.11.54); acireductone dioxygenase (Ni(2+)-requiring) (EC 1.13.11.53). Genes: ADI1 (F6PNP5)
  1,2-dihydroxy-5-(methylsulfanyl)pent-1-en-3-one + O2 = 4-methylsulfanyl-2-oxobutanoate + formate + 2 H(+) [RHEA:24504]
  1,2-dihydroxy-5-(methylsulfanyl)pent-1-en-3-one + O2 = 3-(methylsulfanyl)propanoate + CO + formate + 2 H(+) [RHEA:14161]
